A KEGG organism pathway
Organism: Eucyclogobius newberryi (tidewater goby) (Eukaryotes > Animals > Fishes > other Teleostei)
The steps and any description are KEGG's general ones. This genome's genes are matched to them by orthology.

[Genes]
* pole (140346632): DNA polymerase epsilon subunit 1 [K02324; EC 2.7.7.7]
* pole2 (140379574): DNA polymerase epsilon subunit 2 [K02325; EC 2.7.7.7]
* pole3 (140381247): DNA polymerase epsilon subunit 3 [K02326; EC 2.7.7.7]
* pold1 (140357977): DNA polymerase delta subunit 1 [K02327; EC 2.7.7.7]
* pold2 (140346447): DNA polymerase delta subunit 2 [K02328]
* polb (140347167): DNA polymerase beta [K02330; EC 2.7.7.7, 4.2.99.-]
* polg (140348446): DNA polymerase gamma 1 [K02332; EC 2.7.7.7]
* polg2 (140378112): DNA polymerase gamma 2 [K02333]
* pold3 (140355890): DNA polymerase delta subunit 3 [K03504]
* pold4 (140377556): DNA polymerase delta subunit 4 [K03505]
* pole4 (140353751): DNA polymerase epsilon subunit 4 [K03506; EC 2.7.7.7]
* poll (140377118): DNA polymerase lambda [K03512; EC 2.7.7.7, 4.2.99.-]
* mutyh (140353503): A/G-specific adenine glycosylase [K03575; EC 3.2.2.31]
* unga (140346560): uracil-DNA glycosylase [K03648; EC 3.2.2.27]
* mpg (140358308): DNA-3-methyladenine glycosylase [K03652; EC 3.2.2.21]
* ogg1 (140363245): N-glycosylase/DNA lyase [K03660; EC 3.2.2.-, 4.2.99.18]
* 140356657: flap endonuclease-1 [K04799; EC 3.1.-.-]
* fen1 (140364454): flap endonuclease-1 [K04799; EC 3.1.-.-]
* pcna (140347122): proliferating cell nuclear antigen [K04802]
* parga (140351268): poly(ADP-ribose) glycohydrolase [K07759; EC 3.2.1.143]
* 140369236: poly(ADP-ribose) glycohydrolase [K07759; EC 3.2.1.143]
* pnkp (140368565): bifunctional polynucleotide phosphatase/kinase [K08073; EC 3.1.3.32, 2.7.1.78]
* neil1 (140348754): endonuclease VIII-like 1 [K10567; EC 3.2.2.-, 4.2.99.18]
* neil3 (140348454): endonuclease VIII-like 3 [K10569; EC 3.2.2.-, 4.2.99.18]
* lig1 (140355934): DNA ligase 1 [K10747; EC 6.5.1.1, 6.5.1.6, 6.5.1.7]
* rfc1 (140377017): replication factor C subunit 1 [K10754]
* rfc4 (140353702): replication factor C subunit 2/4 [K10755]
* rfc2 (140353800): replication factor C subunit 2/4 [K10755]
* rfc5 (140347620): replication factor C subunit 3/5 [K10756]
* rfc3 (140360608): replication factor C subunit 3/5 [K10756]
* apex1 (140367458): AP endonuclease 1 [K10771; EC 3.1.11.2]
* 140369552: AP endonuclease 1 [K10771; EC 3.1.11.2]
* nthl1 (140377029): endonuclease III [K10773; EC 3.2.2.-, 4.2.99.18]
* 140370069: DNA ligase 3 [K10776; EC 6.5.1.1]
* parp4 (140359836): protein mono-ADP-ribosyltransferase 3/4 [K10798; EC 2.4.2.-]
* parp3 (140366034): protein mono-ADP-ribosyltransferase 3/4 [K10798; EC 2.4.2.-]
* smug1 (140366217): single-strand selective monofunctional uracil DNA glycosylase [K10800; EC 3.2.2.-]
* mbd4 (140363221): methyl-CpG-binding domain protein 4 [K10801; EC 3.2.2.-]
* hmgb1a (140360592): high mobility group protein B1 [K10802]
* xrcc1 (140373967): DNA-repair protein XRCC1 [K10803]
* tdp1 (140381540): tyrosyl-DNA phosphodiesterase 1 [K10862; EC 3.1.4.-]
* aptx (140377192): aprataxin [K10863; EC 3.6.1.70, 3.6.1.71, 3.6.1.72]
* adprs (140370700): poly(ADP-ribose) glycohydrolase ARH3 [K11687; EC 3.2.1.143]
* parp1 (140357955): poly [ADP-ribose] polymerase 1 [K24070; EC 2.4.2.30]
* parp2 (140355969): poly [ADP-ribose] polymerase 2 [K28005; EC 2.4.2.30]

The pathway described above: Base excision repair - Eucyclogobius newberryi (tidewater goby)
KEGG pathway eny03410
Class: Genetic Information Processing > Replication and repair
